Pathway: Tyrosine metabolism - Pistacia vera (pistachio)
KEGG pathway pvy00350
Organism: Pistacia vera (pistachio) (Eukaryotes > Plants > Eudicots > Sumac family)
Derived from the reference map by orthology, which does not show that the pathway is active here.
Class: Metabolism > Amino acid metabolism

[Tyrosine degradation, tyrosine => homogentisate (module M00044, complete in this genome)]
(1) L-Tyrosine <=> 3-(4-Hydroxyphenyl)pyruvate. L-Tyrosine + 2-Oxoglutarate <=> 3-(4-Hydroxyphenyl)pyruvate + L-Glutamate (R00734, EC 2.6.1.1, 2.6.1.5, 2.6.1.9). Catalysed by aspartate aminotransferase, chloroplastic: 116138028; tyrosine aminotransferase: 116108241, 116109455, 116110061, 116110346, 116113296, 116113302, 116113319, 116113368, 116113370, 116116910, 116124917; histidinol-phosphate aminotransferase: 116146437; aspartate aminotransferase, cytoplasmic: 116116785, 116141103, 116141118; aspartate aminotransferase, mitochondrial: 116122924, 116132266; bifunctional aspartate aminotransferase and glutamate/aspartate-prephenate aminotransferase: 116122609.
(2) 3-(4-Hydroxyphenyl)pyruvate => Homogentisate. 3-(4-Hydroxyphenyl)pyruvate + Oxygen <=> Homogentisate + CO2 (R02521, EC 1.13.11.27). Catalysed by 4-hydroxyphenylpyruvate dioxygenase: 116114947.
(3) Homogentisate => 4-Maleylacetoacetate. Homogentisate + Oxygen <=> 4-Maleylacetoacetate (R02519, EC 1.13.11.5). Catalysed by homogentisate 1,2-dioxygenase: 116111155.
(4) 4-Maleylacetoacetate <=> 4-Fumarylacetoacetate (R03181, EC 5.2.1.2). Catalysed by maleylacetoacetate isomerase: 116109400, 116128110, 116138514.
(5) 4-Fumarylacetoacetate => Acetoacetate + Fumarate. Acetoacetate + Fumarate <=> 4-Fumarylacetoacetate + H2O (R01364, EC 3.7.1.2). Catalysed by fumarylacetoacetase: 116137579.

[Further reactions]
- 3,4-Dihydroxy-L-phenylalanine => Dopamine. 3,4-Dihydroxy-L-phenylalanine <=> Dopamine + CO2 (R02080, EC 4.1.1.28). Catalysed by aromatic-L-amino-acid/L-tryptophan decarboxylase: 116108066, 116121079, 116129050, 116136764, 116143682, 116144606, 116144741.
- L-Tyrosine => 3,4-Dihydroxy-L-phenylalanine. Oxygen + 2 L-Tyrosine <=> 2 3,4-Dihydroxy-L-phenylalanine (R00031, EC 1.10.3.1). Catalysed by polyphenol oxidase: 116112285, 116112295, 116118143.
- 3,4-Dihydroxy-L-phenylalanine => Dopaquinone. Oxygen + 2 3,4-Dihydroxy-L-phenylalanine <=> 2 Dopaquinone + 2 H2O (R00045, EC 1.10.3.1). Catalysed by polyphenol oxidase: 116112285, 116112295, 116118143.
- L-Tyrosine => Tyramine. L-Tyrosine <=> Tyramine + CO2 (R00736, EC 4.1.1.28). Catalysed by aromatic-L-amino-acid/L-tryptophan decarboxylase: 116108066, 116121079, 116129050, 116136764, 116143682, 116144606, 116144741.
- Tyramine => 4-Hydroxyphenylacetaldehyde. Tyramine + H2O + Oxygen <=> 4-Hydroxyphenylacetaldehyde + Ammonia + Hydrogen peroxide (R02382, EC 1.4.3.21). Catalysed by primary-amine oxidase: 116113826, 116118600, 116119612, 116119681, 116125398, 116125409, 116128760, 116130502, 116130520, 116144840.
- 3-Fumarylpyruvate => Pyruvate + Fumarate. 3-Fumarylpyruvate + H2O <=> Fumarate + Pyruvate (R01085, EC 3.7.1.5). Catalysed by acylpyruvate hydrolase: 116135642, 116135643.
- L-Tyrosine => Dopaquinone. 3,4-Dihydroxy-L-phenylalanine + L-Tyrosine + Oxygen <=> Dopaquinone + 3,4-Dihydroxy-L-phenylalanine + H2O (R02078, EC 1.10.3.1). Catalysed by polyphenol oxidase: 116112285, 116112295, 116118143.
- 3-(4-Hydroxyphenyl)pyruvate <=> 2-Hydroxy-3-(4-hydroxyphenyl)propenoate (R03342, EC 5.3.2.1). Catalysed by phenylpyruvate tautomerase: 116118784, 116129766.
- Dopamine => 3,4-Dihydroxyphenylacetaldehyde. Dopamine + H2O + Oxygen <=> 3,4-Dihydroxyphenylacetaldehyde + Ammonia + Hydrogen peroxide (R04300, EC 1.4.3.21). Catalysed by primary-amine oxidase: 116113826, 116118600, 116119612, 116119681, 116125398, 116125409, 116128760, 116130502, 116130520, 116144840.
- 3,4-Dihydroxyphenylethyleneglycol <=> 3,4-Dihydroxymandelaldehyde. 3,4-Dihydroxyphenylethyleneglycol + NAD+ <=> 3,4-Dihydroxymandelaldehyde + NADH + H+ (R04880, EC 1.1.1.1). Catalysed by alcohol dehydrogenase: 116114734, 116121212; S-(hydroxymethyl)glutathione dehydrogenase / alcohol dehydrogenase: 116112645, 116112646, 116112650, 116113284, 116118996, 116122234, 116123819, 116142510, 116144791; alcohol dehydrogenase class-P: 116106356, 116106357, 116114734, 116115551, 116117514, 116117515, 116117517, 116117530, 116117533, 116121212, 116136745.

[Modules complete in this genome]
- Tyrosine degradation, tyrosine => homogentisate (M00044)
